Fatty acid biosynthesis in Ferroglobus placidus DSM 10642
Subsystem of KBase model GCF_000025505.1, a genome-scale metabolic model of Ferroglobus placidus DSM 10642. It holds 13 reactions and 7 genes.
The model file names no subsystems; reactions are grouped by the subsystem or pathway that their identifiers have in BiGG, VMH, KEGG or MetaCyc, so a group may be only a fragment of its pathway.

reaction | equation | compartment | EC | gene rule | PMID
rxn06672_c0: biotin-carboxyl-carrier-protein:carbon-dioxide ligase (ADP-forming) | ATP + H2CO3 + Holo-[carboxylase] <-> ADP + Phosphate + H+ + Carboxybiotin-carboxyl-carrier protein | cytosol | 6.3.4.14 | FERP_RS01645 | -
rxn05336_c0: (3R)-3-Hydroxypalmitoyl-[acyl-carrier-protein]:NADP+ oxidoreductase | NADP + R-3-hydroxypalmitoyl-acyl-carrierprotein- <-> NADPH + 3-oxohexadecanoyl-acp | cytosol | 1.1.1.100, 2.3.1.85, 2.3.1.86 | FERP_RS06125 | -
rxn05340_c0: (3R)-3-Hydroxydodecanoyl-[acyl-carrier-protein]:NADP+ oxidoreductase | NADP + D-3-Hydroxydodecanoyl-[acp] <-> NADPH + 3-oxododecanoyl-acp | cytosol | 1.1.1.100, 2.3.1.85, 2.3.1.86 | FERP_RS06125 | -
rxn05338_c0: (3R)-3-Hydroxydecanoyl-[acyl-carrier-protein]:NADP+ oxidoreductase | NADP + (R)-3-Hydroxydecanoyl-[acyl-carrier protein] <-> NADPH + H+ + 3-oxodecanoyl-acp | cytosol | 1.1.1.100, 2.3.1.85, 2.3.1.86 | FERP_RS06125 | -
rxn05337_c0: (3R)-3-Hydroxyhexanoyl-[acyl-carrier-protein]:NADP+ oxidoreductase | NADP + D-3-Hydroxyhexanoyl-[acp] <-> NADPH + 3-Oxohexanoyl-[acp] | cytosol | 1.1.1.100, 2.3.1.85, 2.3.1.86 | FERP_RS06125 | -
rxn09450_c0: fatty-acid--CoA ligase (hexadecenoate), peroxisomal | ATP + CoA + hexadecenoate -> PPi + AMP + Hexadecenoyl-CoA | cytosol | - | FERP_RS11215 and FERP_RS07815 and FERP_RS00410 and FERP_RS08385 and FERP_RS05215 | -
rxn05339_c0: (3R)-3-Hydroxybutanoyl-[acyl-carrier protein]:NADP+ oxidoreductase | NADP + (R)-3-Hydroxybutanoyl-[acyl-carrier protein] <-> NADPH + Acetoacetyl-ACP | cytosol | 1.1.1.100, 2.3.1.85, 2.3.1.86 | FERP_RS06125 | -
rxn08766_c0: FabH | CoA + CO2 + Acetoacetyl-ACP -> Acetyl-CoA + Malonyl-acyl-carrierprotein- | cytosol | 2.3.1.180 | - | -
rxn00947_c0: Palmitate:CoA ligase (AMP-forming) | ATP + CoA + Palmitate -> PPi + AMP + H+ + Palmitoyl-CoA | cytosol | 6.2.1.3 | FERP_RS11215 and FERP_RS07815 and FERP_RS00410 and FERP_RS08385 and FERP_RS05215 | -
rxn05342_c0: (3R)-3-Hydroxytetradecanoyl-[acyl-carrier-protein]:NADP+ oxidoreductase | NADP + HMA <-> NADPH + 3-oxotetradecanoyl-acp | cytosol | 1.1.1.100, 2.3.1.85, 2.3.1.86 | FERP_RS06125 | -
rxn05341_c0: (3R)-3-Hydroxyoctanoyl-[acyl-carrier-protein]:NADP+ oxidoreductase | NADP + (R)-3-Hydroxyoctanoyl-[acyl-carrier protein] <-> NADPH + H+ + 3-oxooctanoyl-acp | cytosol | 1.1.1.100, 2.3.1.85, 2.3.1.86 | FERP_RS06125 | -
rxn09436_c0: fatty-acyl-ACP synthase (n-C14:0ACP), mitochondrial | H2O + 2 NADP + CO2 + Myristoyl-ACP + ACP -> 2 NADPH + 2 H+ + Dodecanoyl-ACP + Malonyl-acyl-carrierprotein- | cytosol | - | - | -
rxn09460_c0: Myristicoyl-CoA desaturase (n-C14:0CoA -> n-C14:1CoA) | 2 H2O + NADP + Tetradecenoyl-CoA -> NADPH + O2 + 2 H+ + Myristoyl-CoA | cytosol | - | - | -

Genes: FERP_RS01645, FERP_RS06125, FERP_RS11215, FERP_RS07815, FERP_RS00410, FERP_RS08385, FERP_RS05215